Pathway: Apoptosis - fly - Culex pipiens pallens (northern house mosquito)
KEGG pathway cpii04214
Organism: Culex pipiens pallens (northern house mosquito) (Eukaryotes > Animals > Insects > Diptera)
Derived from the reference map by orthology, which does not show that the pathway is active here.
Class: Cellular Processes > Cell growth and death

[Interactions and regulation (reference wiring, genes placed by orthology)]
  120415091 [NR1H1]/120417051 [NR2B4] induces expression of Dronc, 120432628 [ELF1_2_4], br and Eip93F.
  Eip93F induces expression of hid, Dark, Dronc, 120414726 [CASP7] group (120414726 [CASP7], 120414730 [CASP7], 120424151 [CASP7], 120416829 [CASP7], 120416833 [CASP7], 120422391 [CASP7]) and 120412527 [STRICA].
  br induces expression of Dronc, hid and 120414726 [CASP7] group.
  120432628 [ELF1_2_4] induces expression of hid and 120414726 [CASP7] group.
  Debcl inhibits Buffy.
  Buffy inhibits the complex of Drp1 + Debcl.
  Buffy indirectly inhibits Dark.
  Dark activates Dronc.
  Dronc activates 120414726 [CASP7] group.
  120414726 [CASP7] group inhibits 120416571 [EGD1], 120416817 [LMNB]/120412837 [LMNB], eIF5 and Parp1.
  120415105 [EIF2AK3] activates crc.
  120417982 [CASP8] activates 120414726 [CASP7] group.
  Egfr activates Ras85D/120431910 [KRAS].
  Ras85D/120431910 [KRAS] activates 120428354 [BRAF].
  120428354 [BRAF] activates rl.
  rl inhibits hid.
  The complex of hpo + sav induces expression of hid.
  Traf4 activates Ask1.
  Ask1 indirectly activates 120425170 [JNK] group (120425170 [JNK], 120417772 [JNK], 120421428 [JNK], 120431693 [JNK]).
  120425170 [JNK] group activates Jra and kay by phosphorylation.
  kay induces expression of hid and puc.
  puc inhibits 120425170 [JNK] group.
  Jra induces expression of hid and puc.
  tefu activates 120423577 [TP63]/120425386 [TP63].
  120423577 [TP63]/120425386 [TP63] induces expression of hid.
  120421345 [ATR] activates 120423577 [TP63]/120425386 [TP63].
  egr activates wgn.
  Tak1/120413298 [MAP3K7] activates 120420010 [MAP2K7]/120422240 [MAP2K7] by phosphorylation.
  120420010 [MAP2K7]/120422240 [MAP2K7] activates 120425170 [JNK] group by phosphorylation.

[Genes]
  120415091: LOW QUALITY PROTEIN: ecdysone receptor-like [K14034]
  120417051: protein ultraspiracle-like [K14030]
  Dronc (120415103): caspase Dronc [K20009; EC 3.4.22.-]
  120432628: LOW QUALITY PROTEIN: ecdysone-induced protein 74EF-like [K09428]
  br (120424938): broad-complex core protein isoform X1 [K02174]
  Eip93F (120422150): mushroom body large-type Kenyon cell-specific protein 1 isoform X1 [K20015]
  hid (120416974): cell death protein hid [K20016]
  120414726: caspase-like [K04397; EC 3.4.22.60]
  120414730: caspase-1-like [K04397; EC 3.4.22.60]
  120424151: caspase-like [K04397; EC 3.4.22.60]
  120416829: caspase-1-like [K04397; EC 3.4.22.60]
  120416833: caspase-like [K04397; EC 3.4.22.60]
  120422391: caspase-1-like [K04397; EC 3.4.22.60]
  Dark (120429109): uncharacterized protein LOC120429109 [K02084]
  120412527: caspase-7 isoform X1 [K20010; EC 3.4.22.-]
  Debcl (120417593): bcl-2-related ovarian killer protein [K02561]
  Buffy (120417572): uncharacterized protein LOC120417572 [K20017]
  Drp1 (120422741): dynamin-1-like protein [K17065; EC 3.6.5.5]
  Marf (120429830): transmembrane GTPase Marf isoform X1 [K06030; EC 3.6.5.-]
  120419153: cytochrome c-2 [K08738]
  120425016: translocator protein-like [K05770]
  120425024: translocator protein [K05770]
  120425026: translocator protein-like [K05770]
  120420592: translocator protein-like [K05770]
  120430846: translocator protein-like [K05770]
  120412531: translocator protein-like [K05770]
  120429869: mitochondrial Rho GTPase-like isoform X1 [K07870; EC 3.6.5.-]
  120413620: mitochondrial Rho GTPase-like isoform X1 [K07870; EC 3.6.5.-]
  120415105: eukaryotic translation initiation factor 2-alpha kinase-like [K08860; EC 2.7.11.1]
  crc (120427768): activating transcription factor of chaperone isoform X1 [K04374]
  HtrA2 (128092479): serine protease HTRA2, mitochondrial isoform X1 [K08669; EC 3.4.21.108]
  120417982: caspase-8 [K04398; EC 3.4.22.61]
  120416058: caspase-1-like [K20008; EC 3.4.22.-]
  120416571: transcription factor BTF3 homolog 4-like [K01527]
  eIF5 (120416623): eukaryotic translation initiation factor 5 [K03262]
  120416817: lamin Dm0-like [K07611]
  120412837: lamin Dm0-like [K07611]
  Parp1 (120425857): poly [ADP-ribose] polymerase [K24070; EC 2.4.2.30]
  Egfr (120426263): epidermal growth factor receptor isoform X1 [K04361; EC 2.7.10.1]
  120431910: GTPase HRas [K07827]
  Ras85D (120414015): GTPase HRas [K07827]
  120428354: raf homolog serine/threonine-protein kinase Raf isoform X1 [K04365; EC 2.7.11.1]
  rl (120415489): mitogen-activated protein kinase 1 [K04371; EC 2.7.11.24]
  hpo (120426850): serine/threonine-protein kinase 3 isoform X1 [K04412]
  sav (120421004): scaffold protein salvador [K16686]
  Traf4 (120415481): TNF receptor-associated factor 4 isoform X1 [K09848]
  Ask1 (120427968): mitogen-activated protein kinase kinase kinase 15 isoform X2 [K04426; EC 2.7.11.25]
  egr (120419760): uncharacterized protein LOC120419760 [K16678]
  wgn (120420220): tumor necrosis factor receptor superfamily member wengen [K16679]
  Tak1 (120413294): mitogen-activated protein kinase kinase kinase 7 [K04427; EC 2.7.11.25]
  120413298: mitogen-activated protein kinase kinase kinase 7-like [K04427; EC 2.7.11.25]
  Tab2 (120412727): TGF-beta-activated kinase 1 and MAP3K7-binding protein 2 isoform X1 [K04404]
  120420010: dual specificity mitogen-activated protein kinase kinase hemipterous-like [K04431; EC 2.7.12.2]
  120422240: dual specificity mitogen-activated protein kinase kinase hemipterous-like [K04431; EC 2.7.12.2]
  120425170: LOW QUALITY PROTEIN: probable serine/threonine-protein kinase dyrk1 [K04440; EC 2.7.11.24]
  120417772: stress-activated protein kinase JNK-like [K04440; EC 2.7.11.24]
  120421428: stress-activated protein kinase JNK-like [K04440; EC 2.7.11.24]
  120431693: stress-activated protein kinase JNK-like [K04440; EC 2.7.11.24]
  Jra (120418815): transcription factor Jra [K04448]
  kay (120422058): transcription factor kayak isoform X1 [K09031]
  puc (120429164): dual specificity protein phosphatase 10 isoform X1 [K20216; EC 3.1.3.16, 3.1.3.48]
  tefu (120424566): serine/threonine-protein kinase ATM [K04728; EC 2.7.11.1]
  120421345: serine/threonine-protein kinase ATR-like [K06640; EC 2.7.11.1]
  120423577: cellular tumor antigen p53-like isoform X1 [K10149]
  120425386: cellular tumor antigen p53-like [K10149]
